Organism: Marinobacter lutaoensis. Proteins placed by automatic annotation (unreviewed entries).

Sub-pathway: (S)-3-hydroxy-3-methylglutaryl-CoA from (R)-mevalonate
Step 1 of 1: hydroxymethylglutaryl-CoA reductase (EC 1.1.1.88). Genes: BTO32_03605 (A0A1V2DW27)
  (R)-mevalonate + 2 NAD(+) + CoA = (3S)-3-hydroxy-3-methylglutaryl-CoA + 2 NADH + 2 H(+) [RHEA:14833]

Pathway: (R)-mevalonate degradation (metabolic intermediate metabolism) in Marinobacter lutaoensis.
